Organism: Pseudomonas palleroniana. Proteins placed by automatic annotation (unreviewed entries).

Member: dTDP-4-dehydrorhamnose 3,5-epimerase (EC 5.1.3.13). Genes: rfbC (C9383_22685, A0A1H5K116)
  dTDP-4-dehydro-6-deoxy-alpha-D-glucose = dTDP-4-dehydro-beta-L-rhamnose [RHEA:16969]
Member: dTDP-4-dehydrorhamnose reductase (EC 1.1.1.133). Genes: rfbD (C9383_22680, A0A1H5K0Y7), C9383_18255 (A0A2L1JIK7)
  dTDP-beta-L-rhamnose + NADP(+) = dTDP-4-dehydro-beta-L-rhamnose + NADPH + H(+) [RHEA:21796]

Pathway: dTDP-L-rhamnose biosynthesis (carbohydrate biosynthesis) in Pseudomonas palleroniana.
